One subsystem of EMBL GEMs Rickettsia conorii str Malish 7, a genome-scale metabolic model of Rickettsia conorii str Malish 7: 19 reactions and 1 gene.
The model file names no subsystems; reactions are grouped by the subsystem or pathway that their identifiers have in BiGG, VMH, KEGG or MetaCyc, so a group may be only a fragment of its pathway.

1. Acetate transport via diffusion (extracellular to periplasm)
   Acetate [extracellular space] <-> Acetate [periplasm]

2. L-aspartate transport via diffusion (extracellular to periplasm)
   L-Aspartate [extracellular space] <-> L-Aspartate [periplasm]

3. L-Cysteinylglycine transport via diffusion (extracellular to periplasm)
   Cys-Gly [extracellular space] <-> Cys-Gly [periplasm]

4. Fumarate transport via diffusion (extracellular to periplasm)
   Fumarate [extracellular space] <-> Fumarate [periplasm]

5. Glycero-3-phosphoethanolamine transport via diffusion (extracellular to periplasm)
   Sn-Glycero-3-phosphoethanolamine [extracellular space] <-> Sn-Glycero-3-phosphoethanolamine [periplasm]

6. Glycine betaine transport via diffusion (extracellular to periplasm)
   Glycine betaine [extracellular space] <-> Glycine betaine [periplasm]

7. Glycerol transport via diffusion (extracellular to periplasm)
   Glycerol [extracellular space] <-> Glycerol [periplasm]

8. H2O transport via diffusion (extracellular to periplasm)
   H2O [extracellular space] <-> H2O [periplasm]
   Genes: WP_010977766.1 (can also be spontaneous)

9. Hypoxanthine transport via diffusion (extracellular to periplasm)
   Hypoxanthine [extracellular space] <-> Hypoxanthine [periplasm]

10. Malate transport via diffusion (extracellular to periplasm)
   L-Malate [extracellular space] <-> L-Malate [periplasm]

11. Magnesium (Mg+2) transport via diffusion (extracellular to periplasm)
   Magnesium [extracellular space] <-> Magnesium [periplasm]

12. Manganese (Mn+2) transport via diffusion (extracellular to periplasm)
   Mn2+ [extracellular space] <-> Mn2+ [periplasm]

13. Ammonia transport via diffusion (extracellular to periplasm)
   Ammonium [extracellular space] <-> Ammonium [periplasm]
   Genes: none (spontaneous)

14. Nitrite transport via diffusion (extracellular to periplasm)
   Nitrite [extracellular space] <-> Nitrite [periplasm]

15. Oxaloacetate transport via diffusion extracellular to periplasm, EC 5.3.2.2
   Oxaloacetate [extracellular space] <-> Oxaloacetate [periplasm]

16. Orotate transport via diffusion (extracellular to periplasm)
   Orotate [extracellular space] <-> Orotate [periplasm]

17. Pyridoxamine transport via diffusion (extracellular)
   Pyridoxamine [extracellular space] <-> Pyridoxamine [periplasm]

18. Succinate transport via diffusion (extracellular to periplasm)
   Succinate [extracellular space] <-> Succinate [periplasm]

19. L-tyrosine transport via diffusion (extracellular to periplasm)
   L-Tyrosine [extracellular space] <-> L-Tyrosine [periplasm]

Subsystem: Transport, Outer Membrane Porin